AGORA2 Fructobacillus pseudoficulneus DSM 15468: Glycine, serine, alanine, and threonine metabolism
Organism: Fructobacillus pseudoficulneus DSM 15468
9 reactions and 9 genes.

- L-aspartate + ATP -> 4-Phospho-L-aspartate + ADP in the cytosol. aspartate kinase, irreversible, encoded by BLW39_RS00470.
- L-Aspartate 4-semialdehyde + NADP+ + phosphate <-> 4-Phospho-L-aspartate + H+ + NADPH in the cytosol. aspartate-semialdehyde dehydrogenase (EC 1.2.1.11), encoded by BLW39_RS00450.
- L-serine + 5,6,7,8-Tetrahydrofolate <-> Glycine + H2O + 5,10-Methylenetetrahydrofolate in the cytosol. Glycine Hydroxymethyltransferase, Reversible (EC 2.1.2.1), encoded by BLW39_RS00130.
- L-homoserine + NAD+ <-> L-Aspartate 4-semialdehyde + H+ + NADH in the cytosol. homoserine dehydrogenase (NADH) (EC 1.1.1.3), encoded by BLW39_RS00460.
- L-homoserine + NADP+ <-> L-Aspartate 4-semialdehyde + H+ + NADPH in the cytosol. homoserine dehydrogenase (NADPH) (EC 1.1.1.3), encoded by BLW39_RS00460.
- ATP + L-homoserine -> ADP + H+ + O-phosphonato-L-homoserine(2-) in the cytosol. homoserine kinase (EC 2.7.1.39), encoded by BLW39_RS00465.
- H2O + O-phosphonato-L-homoserine(2-) -> phosphate + L-threonine in the cytosol. Threonine Synthase (EC 4.2.3.1), encoded by BLW39_RS00455.
- 3-Phospho-D-glycerate + NAD+ <-> 3-phosphonatooxypyruvate(3-) + H+ + NADH in the cytosol. 3-Phospho-D-glycerateNAD+ 2-oxidoreductase (EC 1.1.1.95), encoded by BLW39_RS05620 or BLW39_RS02865.
- 3-phosphonatooxypyruvate(3-) + L-glutamate -> 2-Oxoglutarate + O-Phospho-L-serine in the cytosol. Phosphoserine Transaminase (EC 2.6.1.52), encoded by BLW39_RS02870.